Beta-alanine biosynthesis in Molossus molossus

Class: Amino-acid biosynthesis. Proteins placed by automatic annotation (unreviewed entries).

Member: dihydropyrimidine dehydrogenase (NADP(+)) (EC 1.3.1.2). Genes: HJG59_004120 (A0A7J8CQH8)
  5,6-dihydrouracil + NADP(+) = uracil + NADPH + H(+) [RHEA:18093]
  5,6-dihydrothymine + NADP(+) = thymine + NADPH + H(+) [RHEA:58284]
